Pathway: Vancomycin resistance - Streptococcus pyogenes MGAS5005 (serotype M1)
KEGG pathway spz01502
Organism: Streptococcus pyogenes MGAS5005 (serotype M1) (Prokaryotes > Bacteria > Bacilli > Streptococcus)
The steps and any description are KEGG's general ones. This genome's genes are matched to them by orthology.
Class: Human Diseases > Drug resistance: antimicrobial

## Genes
* ddlA (M5005_Spy1158): D-alanine--D-alanine ligase [K01921; EC 6.3.2.4]
* acpS (M5005_Spy1532): alanine racemase [K01775; EC 5.1.1.1]
* murF (M5005_Spy1157): UDP-N-acetylmuramoylalanine-D-glutamyl-lysine--D-alanyl-D-alanine ligase [K01929; EC 6.3.2.10]
* M5005_Spy1365: phospho-N-acetylmuramoyl-pentapeptide-transferase [K01000; EC 2.7.8.13]
* murG (M5005_Spy1252): UDP-N-acetylglucosamine--N-acetylmuramyl-(pentapeptide) pyrophosphoryl-undecaprenol N-acetylglucosamine transferase [K02563; EC 2.4.1.227]
* M5005_Spy1502: D-alanyl-D-alanine carboxypeptidase [K07260; EC 3.4.17.14]
